Organism: Neolewinella aquimaris. Proteins placed by automatic annotation (unreviewed entries).

Member: pyruvate, water dikinase (EC 2.7.9.2). Genes: GGR28_000453 (A0A840E278)
  pyruvate + ATP + H2O = phosphoenolpyruvate + AMP + phosphate + 2 H(+) [RHEA:11364]
Member: glucose-6-phosphate isomerase (EC 5.3.1.9). Genes: pgi (GGR28_000230, A0A840E752)
  alpha-D-glucose 6-phosphate = beta-D-fructose 6-phosphate [RHEA:11816]
Member: triose-phosphate isomerase (EC 5.3.1.1). Genes: tpiA (GGR28_000403, A0A840E227)
  D-glyceraldehyde 3-phosphate = dihydroxyacetone phosphate [RHEA:18585]
Member: phosphoenolpyruvate carboxykinase (ATP) (EC 4.1.1.49). Genes: pckA (GGR28_003605, A0A840E5P0)
  oxaloacetate + ATP = phosphoenolpyruvate + ADP + CO2 [RHEA:18617]
Member: pyruvate carboxylase (EC 6.4.1.1). Genes: GGR28_000917 (A0A840DYH3)
  hydrogencarbonate + pyruvate + ATP = oxaloacetate + ADP + phosphate + H(+) [RHEA:20844]

Pathway: gluconeogenesis (carbohydrate biosynthesis) in Neolewinella aquimaris.
